MapMan bin: RNA biosynthesis > RNA polymerase III-dependent transcription > TFIIIe transcription factor complex > component RPC31
Species: Tripterygium wilfordii
Database: MapMan bin assignment (PLAZA 5.0)
Identifier: 15.4.5.3
Parent bin: RNA biosynthesis > RNA polymerase III-dependent transcription > TFIIIe transcription factor complex

Genes assigned to this bin (1):
- TWI75G0052
